reductive TCA cycle I in Roseitalea porphyridii
Subsystem of Roseitalea-porphyridii (paromita98/RECONSTRUCTION-OF-GENOME-SCALE-METABOLIC-MODEL), a genome-scale metabolic model of Roseitalea porphyridii. It holds 29 reactions and 9 genes.

reaction | equation | compartment | EC | gene rule | PMID
(S)-malate:NAD+ oxidoreductase | NAD + L-Malate ⇌ H+ + NADH + Oxaloacetate | cytosol | 1.1.1.37 | NZ_CP036532_1_59208_60149 | -
(S)-malate hydro-lyase (fumarate-forming) | L-Malate ⇌ H2O + Fumarate | cytosol | 4.2.1.2 | NZ_CP036532_1_2222464_2224083 or NZ_CP036532_1_480762_482141 | -
fumarate reductase | Fumarate + Menaquinol 8 → Succinate + Menaquinone 8 | cytosol | 1.3.5.1 | NZ_CP036532_1_3395748_3395062 or NZ_CP036532_1_3399577_3397775 | -
Succinate:CoA ligase (ADP-forming) | ATP + CoA + Succinate ⇌ Phosphate + ADP + Succinyl-CoA | cytosol | 6.2.1.5 | NZ_CP036532_1_60803_61987 and NZ_CP036532_1_62009_62893 | -
2-oxoglutarate synthase | H+ + CO2 + Succinyl-CoA + 2 Reducedferredoxin ⇌ 2-Oxoglutarate + CoA + 2 Oxidizedferredoxin | cytosol | 1.2.7.3, 1.2.7.9 | - | -
pyruvate ferredoxin oxidoreductase | H+ + CO2 + Acetyl-CoA + 2 Reducedferredoxin ⇌ Pyruvate + CoA + 2 Oxidizedferredoxin | cytosol | 1.2.7.1, 1.2.7.2 | - | -
Pyruvate:carbon-dioxide ligase (ADP-forming) | Pyruvate + ATP + H2CO3 → Phosphate + H+ + ADP + Oxaloacetate | cytosol | 6.4.1.1 | NZ_CP036532_1_3469582_3473025 | -
PDH2 | 2 H+ + Pyruvate + CoA + FMN → CO2 + Acetyl-CoA + FMNH2 | cytosol | 1.2.7.1, 1.2.7.2 | - | -
2-oxobutanoate:ferredoxin 2-oxidoreductase (CoA-propionylating) | CoA + 2-Oxobutyrate + 2 Oxidizedferredoxin → H+ + CO2 + Propionyl-CoA + 2 Reducedferredoxin | cytosol | 1.2.7.1, 1.2.7.2 | - | -
fumarate reductase complex (i.e. FRD, involved in anaerobic respiration, repressed in aerobic respiration) | Succinate + Ubiquinone-8 → Fumarate + Ubiquinol-8 | cytosol | 1.3.5.1 | NZ_CP036532_1_3395748_3395062 or NZ_CP036532_1_3399577_3397775 | -
fumarate reductase | Fumarate + 2-Demethylmenaquinol 8 → Succinate + 2-Demethylmenaquinone 8 | cytosol | 1.3.5.1 | NZ_CP036532_1_3395748_3395062 or NZ_CP036532_1_3399577_3397775 | -
Succinic dehydrogenase | Succinate + Ubiquinone-6 → Fumarate + Ubiquinol-6 | cytosol | 1.3.5.1 | NZ_CP036532_1_3395748_3395062 or NZ_CP036532_1_3399577_3397775 | -
succinate dehydrogenase (menaquinol 7:0 proton) | Fumarate [cytosol] + mql7 [extracellular space] ⇌ Succinate [cytosol] + Menaquinone 7 [extracellular space] | several | 1.3.5.1 | NZ_CP036532_1_3395748_3395062 or NZ_CP036532_1_3399577_3397775 | -
succinate dehydrogenase (methylmenaquinol 7: 0proton) | Fumarate [cytosol] + methymenaquinol 7 [extracellular space] → Succinate [cytosol] + methylmenaquinone 7 [extracellular space] | several | 1.3.5.1 | NZ_CP036532_1_3395748_3395062 or NZ_CP036532_1_3399577_3397775 | -
citrate hydroxymutase | Citrate ⇌ Isocitrate | cytosol | 4.2.1.3, 4.2.1.4 | - | -
Isocitrate:NADP+ oxidoreductase (decarboxylating) | NADP + Isocitrate → CO2 + 2-Oxoglutarate + NADPH | cytosol | 1.1.1.42 | NZ_CP036532_1_2137393_2138607 | -
Isocitrate:NADP+ oxidoreductase (decarboxylating) | NADP + Isocitrate ⇌ H+ + NADPH + Oxalosuccinate | cytosol | 1.1.1.42 | NZ_CP036532_1_2137393_2138607 | -
oxalosuccinate carboxy-lyase (2-oxoglutarate-forming) | H+ + Oxalosuccinate → CO2 + 2-Oxoglutarate | cytosol | 1.1.1.42 | NZ_CP036532_1_2137393_2138607 | -
Isocitrate:NADP+ oxidoreductase | NADP + D-threo-Isocitric acid ⇌ H+ + NADPH + Oxalosuccinate | cytosol | 1.1.1.42 | NZ_CP036532_1_2137393_2138607 | -
Isocitrate:NADP+ oxidoreductase | NADP + D-erythro-Isocitric acid ⇌ H+ + NADPH + Oxalosuccinate | cytosol | 1.1.1.42 | NZ_CP036532_1_2137393_2138607 | -
isocitrate hydro-lyase (cis-aconitate-forming) | Isocitrate ⇌ H2O + cis-Aconitate | cytosol | 4.2.1.3, 4.2.1.4 | - | -
citrate hydro-lyase (cis-aconitate-forming) | Citrate ⇌ H2O + cis-Aconitate | cytosol | 4.2.1.3, 4.2.1.4 | - | -
isocitrate hydro-lyase (cis-aconitate-forming) | D-threo-Isocitric acid ⇌ H2O + cis-Aconitate | cytosol | 4.2.1.3, 4.2.1.4 | - | -
isocitrate hydro-lyase (cis-aconitate-forming) | D-erythro-Isocitric acid ⇌ H2O + cis-Aconitate | cytosol | 4.2.1.3, 4.2.1.4 | - | -
Itaconate:CoA ligase (ADP-forming) | H+ + ATP + CoA + Itaconate ⇌ Phosphate + ADP + Itaconyl-CoA | cytosol | 6.2.1.5 | NZ_CP036532_1_60803_61987 and NZ_CP036532_1_62009_62893 | -
citrate hydroxymutase | Citrate ⇌ D-threo-Isocitric acid | cytosol | 4.2.1.3, 4.2.1.4 | - | -
Isocitrate:NADP+ oxidoreductase (decarboxylating) | NADP + D-threo-Isocitric acid → CO2 + 2-Oxoglutarate + NADPH | cytosol | 1.1.1.42 | NZ_CP036532_1_2137393_2138607 | -
citrate hydroxymutase | Citrate ⇌ D-erythro-Isocitric acid | cytosol | 4.2.1.3, 4.2.1.4 | - | -
Isocitrate:NADP+ oxidoreductase (decarboxylating) | NADP + D-erythro-Isocitric acid → CO2 + 2-Oxoglutarate + NADPH | cytosol | 1.1.1.42 | NZ_CP036532_1_2137393_2138607 | -

Genes: NZ_CP036532_1_2137393_2138607, NZ_CP036532_1_59208_60149, NZ_CP036532_1_3469582_3473025, NZ_CP036532_1_60803_61987, NZ_CP036532_1_62009_62893, NZ_CP036532_1_2222464_2224083, NZ_CP036532_1_480762_482141, NZ_CP036532_1_3395748_3395062, NZ_CP036532_1_3399577_3397775